Lelliottia_amnigena_S4_bc4_testmultiplegenomes (TheMEMOLab/SalmonMicrobialGenomeAtlas_SMGA): Pyruvate metabolism
Organism: Lelliottia amnigena
13 reactions and 20 genes.
The model file names no subsystems; reactions are grouped by the subsystem or pathway that their identifiers have in BiGG, VMH, KEGG or MetaCyc, so a group may be only a fragment of its pathway.

- H2O + Acetyl phosphate => H+ + Phosphate + Acetate in the cytosol. Acetyl phosphate phosphohydrolase (EC 3.6.1.7), encoded by Lelliottia_amnigena_S4_bc4__testmultiplegenomes.RAST.CDS.3884 or Lelliottia_amnigena_S4_bc4__testmultiplegenomes.RAST.CDS.1335.
- H2O + NAD+ + L-Lactaldehyde <=> 2 H+ + NADH + L-Lactate in the cytosol. S lactaldehyde NAD plus oxidoreductase (EC 1.2.1.-, 1.2.1.21, 1.2.1.22), encoded by Lelliottia_amnigena_S4_bc4__testmultiplegenomes.RAST.CDS.2299 or Lelliottia_amnigena_S4_bc4__testmultiplegenomes.RAST.CDS.4507 or Lelliottia_amnigena_S4_bc4__testmultiplegenomes.RAST.CDS.2553.
- L-Lactate + 2 Ferricytochrome c-553 <=> 2 H+ + Pyruvate + 2 Ferrocytochrome c-553 in the cytosol. S Lactate ferricytochrome c 2 oxidoreductase (EC 1.1.2.3), encoded by Lelliottia_amnigena_S4_bc4__testmultiplegenomes.RAST.CDS.2537.
- ATP + H2O + Pyruvate => 3 H+ + Phosphate + AMP + Phosphoenolpyruvate in the cytosol. ATP pyruvate water phosphotransferase (EC 2.7.9.2), encoded by Lelliottia_amnigena_S4_bc4__testmultiplegenomes.RAST.CDS.4188.
- H+ + Phosphate + Oxaloacetate <=> H2O + CO2 + Phosphoenolpyruvate in the cytosol. phosphate oxaloacetate carboxy lyase adding phosphatephosphoenolpyruvate forming (EC 4.1.1.31), encoded by Lelliottia_amnigena_S4_bc4__testmultiplegenomes.RAST.CDS.2247.
- Pyruvate + CoA => Acetyl-CoA + Formate in the cytosol. Acetyl CoA formate C acetyltransferase (EC 2.3.1.54), encoded by Lelliottia_amnigena_S4_bc4__testmultiplegenomes.RAST.CDS.3820 or Lelliottia_amnigena_S4_bc4__testmultiplegenomes.RAST.CDS.3733 or Lelliottia_amnigena_S4_bc4__testmultiplegenomes.RAST.CDS.1733 or Lelliottia_amnigena_S4_bc4__testmultiplegenomes.RAST.CDS.3821.
- H2O + Acetyl-CoA + Glyoxylate => H+ + CoA + L-Malate in the cytosol. acetyl CoA glyoxylate C acetyltransferase thioester hydrolysing carboxymethyl forming (EC 2.3.3.9, 4.1.3.2), encoded by Lelliottia_amnigena_S4_bc4__testmultiplegenomes.RAST.CDS.2643.
- NAD+ + L-Malate => CO2 + Pyruvate + NADH in the cytosol. S malate NAD plus oxidoreductase decarboxylating (EC 1.1.1.38, 1.1.1.39), encoded by Lelliottia_amnigena_S4_bc4__testmultiplegenomes.RAST.CDS.44.
- NAD+ + D-Lactate <=> H+ + Pyruvate + NADH in the cytosol. Lactate NAD plus oxidoreductase (EC 1.1.1.28), encoded by Lelliottia_amnigena_S4_bc4__testmultiplegenomes.RAST.CDS.4488 or Lelliottia_amnigena_S4_bc4__testmultiplegenomes.RAST.CDS.830.
- NADP+ + L-Malate => CO2 + Pyruvate + NADPH in the cytosol. S Malate NADP plus oxidoreductaseoxaloacetate decarboxylating (EC 1.1.1.40), encoded by Lelliottia_amnigena_S4_bc4__testmultiplegenomes.RAST.CDS.1045.
- H+ + FAD + L-Malate <=> Oxaloacetate + FADH2 in the cytosol. S Malate acceptor oxidoreductase (EC 1.1.5.4), encoded by Lelliottia_amnigena_S4_bc4__testmultiplegenomes.RAST.CDS.894.
- H2O + lgt_S => H+ + Reduced glutathione + D-Lactate in the cytosol. S Lactoylglutathione hydrolase (EC 3.1.2.6), encoded by Lelliottia_amnigena_S4_bc4__testmultiplegenomes.RAST.CDS.3216.
- lgt_S <=> Reduced glutathione + Methylglyoxal in the cytosol. S Lactoylglutathione methylglyoxal lyase isomerizing (EC 4.4.1.5), encoded by Lelliottia_amnigena_S4_bc4__testmultiplegenomes.RAST.CDS.4244.

Genes: Lelliottia_amnigena_S4_bc4__testmultiplegenomes.RAST.CDS.2537, Lelliottia_amnigena_S4_bc4__testmultiplegenomes.RAST.CDS.4188, Lelliottia_amnigena_S4_bc4__testmultiplegenomes.RAST.CDS.3820, Lelliottia_amnigena_S4_bc4__testmultiplegenomes.RAST.CDS.3733, Lelliottia_amnigena_S4_bc4__testmultiplegenomes.RAST.CDS.1733, Lelliottia_amnigena_S4_bc4__testmultiplegenomes.RAST.CDS.3821, Lelliottia_amnigena_S4_bc4__testmultiplegenomes.RAST.CDS.44, Lelliottia_amnigena_S4_bc4__testmultiplegenomes.RAST.CDS.1045, Lelliottia_amnigena_S4_bc4__testmultiplegenomes.RAST.CDS.3884, Lelliottia_amnigena_S4_bc4__testmultiplegenomes.RAST.CDS.1335, Lelliottia_amnigena_S4_bc4__testmultiplegenomes.RAST.CDS.2247, Lelliottia_amnigena_S4_bc4__testmultiplegenomes.RAST.CDS.2643, Lelliottia_amnigena_S4_bc4__testmultiplegenomes.RAST.CDS.4488, Lelliottia_amnigena_S4_bc4__testmultiplegenomes.RAST.CDS.830, Lelliottia_amnigena_S4_bc4__testmultiplegenomes.RAST.CDS.894, Lelliottia_amnigena_S4_bc4__testmultiplegenomes.RAST.CDS.2299, Lelliottia_amnigena_S4_bc4__testmultiplegenomes.RAST.CDS.4507, Lelliottia_amnigena_S4_bc4__testmultiplegenomes.RAST.CDS.2553, Lelliottia_amnigena_S4_bc4__testmultiplegenomes.RAST.CDS.3216, Lelliottia_amnigena_S4_bc4__testmultiplegenomes.RAST.CDS.4244